L-phenylalanine biosynthesis in Pseudooceanicola spongiae

Class: Amino-acid biosynthesis. Proteins placed by automatic annotation (unreviewed entries).

Sub-pathway: phenylpyruvate from prephenate
Step 1 of 1: prephenate dehydratase (EC 4.2.1.51). Genes: F3W81_17280 (A0A7L9WPX6)
  prephenate + H(+) = 3-phenylpyruvate + CO2 + H2O [RHEA:21648]
